A KEGG organism pathway
Organism: Chroicocephalus ridibundus (black-headed gull) (Eukaryotes > Animals > Birds > other Neoaves)
Genes are placed on KEGG's reference pathway by orthology. The organism may not use every step.
Only part of this genome's gene assignments is listed here.

Interactions and regulation (reference wiring, genes placed by orthology)
Key: -> activation, -| inhibition, => induced expression, =| repressed expression, --- binding, -+- dissociation, ..> indirect effect, -/- lost interaction, ... state change.
COL1A2 group (COL1A2, COL1A1, COL2A1, COL4A2, COL4A1, COL4A3, COL4A6, COL4A5, COL6A3, COL6A2, COL6A1, COL9A1, COL9A3, COL9A2, 134517476 [COL4A], 134510842 [COL6A], 134510843 [COL6A]) -> the complex of ITGB1 + ITGA1
LAMC1 group (LAMC1, LAMB1, LAMA1, LAMA2, LAMA3, LAMA5, LAMA4, LAMB2, LAMB3, LAMB4, LAMC2, LAMC3, 134521332 [LAMB2]) -> the complex of ITGB1 + ITGA1
COL1A2 group -> the complex of ITGA2 + ITGB1
LAMC1 group -> the complex of ITGA2 + ITGB1
FN1 -> the complex of ITGA8 + ITGB1
VTN -> the complex of ITGA8 + ITGB1
TNXB/TNR/134523660 [TN] -> the complex of ITGA8 + ITGB1
the complex of NPNT + FREM1/FREM2 + FRAS1 -> the complex of ITGA8 + ITGB1
VTN -> the complex of ITGAV + ITGB3
FN1 -> the complex of ITGAV + ITGB3
VWF -> the complex of ITGAV + ITGB3
SPP1 -> the complex of ITGAV + ITGB3
IBSP -> the complex of ITGAV + ITGB3
134516237 [DMP1] -> the complex of ITGAV + ITGB3
134516756 [MEPE] -> the complex of ITGAV + ITGB3
COL1A2 group -> CD44
CD44 is linked to Hyaluronic acid via Hyaluronic acid
FN1 -> CD44
LAMC1 group -> CD44
COL1A2 group -> SDC1/SDC4
FN1 -> SDC1/SDC4
CHAD -> the complex of ITGA2 + ITGB1
LAMC1 group -> the complex of ITGA3 + ITGB1
RELN -> the complex of ITGA3 + ITGB1
THBS1 group (THBS1, THBS4, THBS2, THBS3, COMP) -> the complex of ITGA3 + ITGB1
COL1A2 group -> the complex of ITGA3 + ITGB1
TNXB/TNR/134523660 [TN] -> the complex of ITGA9 + ITGB1
SPP1 -> the complex of ITGA9 + ITGB1
COL1A2 group -> the complex of ITGA9 + ITGB1
LAMC1 group -> the complex of ITGA9 + ITGB1
TNXB/TNR/134523660 [TN] -> the complex of ITGAV + ITGB3
THBS1 group -> the complex of ITGAV + ITGB3
VTN -> the complex of ITGA2B + ITGB3
FN1 -> the complex of ITGA2B + ITGB3
VWF -> the complex of ITGA2B + ITGB3
THBS1 group -> the complex of ITGA2B + ITGB3
THBS1 group -> SDC1/SDC4
TNXB/TNR/134523660 [TN] -> SDC1/SDC4
LAMC1 group -> SV2C/SV2B/SV2A
FN1 -> the complex of ITGA3 + ITGB1
FN1 -> the complex of ITGA4 + ITGB1
SPP1 -> the complex of ITGA4 + ITGB1
COL1A2 group -> the complex of ITGA10 + ITGB1
COL1A2 group -> the complex of ITGA11 + ITGB1
FN1 -> the complex of ITGAV + ITGB1
VTN -> the complex of ITGAV + ITGB5
IBSP -> the complex of ITGAV + ITGB5
SPP1 -> the complex of ITGAV + ITGB5
FN1 -> the complex of ITGB6 + ITGAV
THBS1 group -> CD36
VWF -> the complex of GP9 + GP1BB + GP1BA + 134517008 [GP5]
FN1 -> the complex of ITGA5 + ITGB1
LAMC1 group -> the complex of ITGA6 + ITGB1
SPP1 -> the complex of ITGAV + ITGB1
VTN -> the complex of ITGAV + ITGB1
TNXB/TNR/134523660 [TN] -> the complex of ITGB6 + ITGAV
COL1A2 group -> the complex of ITGB8 + ITGAV
FN1 -> the complex of ITGB8 + ITGAV
LAMC1 group -> the complex of ITGB8 + ITGAV
LAMC1 group -> DAG1
AGRN -> DAG1
HSPG2 -> DAG1
THBS1 group -> CD47
LAMC1 group -> the complex of ITGA7 + ITGB1
FN1 -> the complex of ITGA4 + 134509812 [ITGB7]
VTN -> the complex of ITGB8 + ITGAV
LAMC1 group -> the complex of ITGB4 + ITGA6
HMMR is linked to Hyaluronic acid via Hyaluronic acid

Genes
VWF (134525171): von Willebrand factor [K03900]
THBS4 (134508333): thrombospondin 2/3/4/5 [K04659]
THBS2 (134513065): thrombospondin 2/3/4/5 [K04659]
THBS3 (134525905): thrombospondin 2/3/4/5 [K04659]
COMP (134526332): thrombospondin 2/3/4/5 [K04659]
LAMC1 (134520161): laminin, gamma 1 [K05635]
LAMB1 (134510294): laminin, beta 1 [K05636]
LAMA1 (134511889): laminin, alpha 1/2 [K05637]
LAMA2 (134513240): laminin, alpha 1/2 [K05637]
FN1 (134518156): fibronectin 1 [K05717]
ITGB1 (134511093): (RefSeq) integrin beta-1 isoform X1 [K05719]
COL1A2 (134511226): collagen type I alpha [K06236]
COL1A1 (134524483): collagen type I alpha [K06236]
COL4A2 (134516902): collagen type IV alpha [K06237]
COL4A1 (134516909): collagen type IV alpha [K06237]
134517476: collagen type IV alpha [K06237]
COL4A3 (134517477): collagen type IV alpha [K06237]
COL4A6 (134520310): collagen type IV alpha [K06237]
COL4A5 (134520883): collagen type IV alpha [K06237]
134510842: collagen type VI alpha [K06238]
134510843: collagen type VI alpha [K06238]
COL6A3 (134518122): collagen type VI alpha [K06238]
COL6A2 (134518291): collagen type VI alpha [K06238]
COL6A1 (134518705): collagen type VI alpha [K06238]
LAMA3 (134511932): laminin, alpha 3/5 [K06240]
LAMA5 (134522375): laminin, alpha 3/5 [K06240]
LAMA4 (134513296): laminin, alpha 4 [K06241]
134521332: laminin, beta 2 [K06243]
LAMB2 (134521513): laminin, beta 2 [K06243]
LAMB3 (134525620): laminin, beta 3 [K06244]
LAMB4 (134510295): laminin, beta 4 [K06245]
LAMC2 (134520162): laminin, gamma 2 [K06246]
LAMC3 (134523847): laminin, gamma 3 [K06247]
CHAD (134523265): chondroadherin [K06248]
RELN (134510321): reelin [K06249; EC 3.4.21.-]
SPP1 (134515944): secreted phosphoprotein 1 [K06250]
VTN (134519002): vitronectin [K06251]
TNXB (134507878): tenascin [K06252]
TNR (134519630): tenascin [K06252]
134523660: tenascin [K06252]
IBSP (134516653): integrin binding sialoprotein [K06253]
AGRN (134523987): agrin [K06254]
HSPG2 (134524271): basement membrane-specific heparan sulfate proteoglycan core protein [K06255]
CD44 (134515021): (RefSeq) CD44 antigen isoform X1 [K06256]
SDC1 (134513592): (RefSeq) syndecan-1 [K06257]
SV2C (134508954): MFS transporter, VNT family, synaptic vesicle glycoprotein 2 [K06258]
SV2B (134520626): MFS transporter, VNT family, synaptic vesicle glycoprotein 2 [K06258]
SV2A (134525828): MFS transporter, VNT family, synaptic vesicle glycoprotein 2 [K06258]
CD36 (134510347): (RefSeq) platelet glycoprotein 4 [K06259]
134517008: platelet glycoprotein V-like isoform X1 [K06260]
GP1BA (134526497): (RefSeq) platelet glycoprotein Ib alpha chain isoform X1 [K06261]
GP1BB (134522805): (RefSeq) platelet glycoprotein Ib beta chain [K06262]
GP9 (134521457): (RefSeq) platelet glycoprotein IX [K06263]
DAG1 (134521699): dystroglycan 1 [K06265]
CD47 (134522066): (RefSeq) leukocyte surface antigen CD47 isoform X1 [K06266]
HMMR (134521894): (RefSeq) hyaluronan mediated motility receptor [K06267]
ITGA2B (134524376): (RefSeq) integrin alpha-IIb isoform X1 [K06476]
ITGA1 (134509012): (RefSeq) integrin alpha-1 isoform X1 [K06480]
ITGA2 (134509010): (RefSeq) integrin alpha-2 isoform X1 [K06481]
ITGA3 (134524537): (RefSeq) integrin alpha-3 [K06482]
ITGA4 (134518077): (RefSeq) integrin alpha-4 isoform X1 [K06483]
ITGA5 (134526759): (RefSeq) LOW QUALITY PROTEIN: integrin alpha-5 [K06484]
ITGA6 (134518244): (RefSeq) integrin alpha-6 isoform X1 [K06485]
ITGAV (134518359): (RefSeq) integrin alpha-V [K06487]
ITGB3 (134524522): (RefSeq) integrin beta-3 [K06493]
ITGB4 (134523390): (RefSeq) integrin beta-4 isoform X1 [K06525]
ITGA7 (134526779): integrin alpha 7 [K06583]
ITGA8 (134511178): integrin alpha 8 [K06584]
ITGA9 (134511505): integrin alpha 9 [K06585]
ITGA10 (134525977): integrin alpha 10 [K06586]
ITGA11 (134520545): integrin alpha 11 [K06587]
ITGB5 (134518236): integrin beta 5 [K06588]
ITGB6 (134518695): integrin beta 6 [K06589]
134509812: integrin beta 7 [K06590]
ITGB8 (134511281): integrin beta 8 [K06591]
NPNT (134516557): nephronectin [K06824]
COL9A1 (134513925): collagen type IX alpha [K08131]
COL9A3 (134522271): collagen type IX alpha [K08131]
COL9A2 (134525263): collagen type IX alpha [K08131]
SDC4 (134522478): syndecan 4 [K16338]
THBS1 (134514284): thrombospondin 1 [K16857]
COL2A1 (134526756): collagen type II alpha [K19719]
134516237: dentin matrix acidic phosphoprotein 1 [K23328]
FRAS1 (134515906): extracelluar matrix protein FRAS1 [K23379]
FREM1 (134509088): FRAS1-related extracelluar matrix protein 1/2 [K23380]
FREM2 (134514882): FRAS1-related extracelluar matrix protein 1/2 [K23380]
134516756: matrix extracellular phosphoglycoprotein [K26442]

Name of this pathway: ECM-receptor interaction - Chroicocephalus ridibundus (black-headed gull)
KEGG pathway crid04512
Class: Environmental Information Processing > Signaling molecules and interaction
